UDP-alpha-D-xylose biosynthesis in Sphingomonas desiccabilis

Class: Nucleotide-sugar biosynthesis. Proteins placed by automatic annotation (unreviewed entries).

Other members. Genes: EO081_12935 (A0A4Q2IRK7)
